MapMan bin: Redox homeostasis > thiol-based redox regulation > peroxiredoxin activities > 1-Cys peroxiredoxin (1-CysPrx)
Species: Chenopodium quinoa
Database: MapMan bin assignment (PLAZA 5.0)
Identifier: 10.4.2.3
Parent bin: Redox homeostasis > thiol-based redox regulation > peroxiredoxin activities

Genes assigned to this bin (2):
- AUR62029991
- LOC110718091 (1-Cys peroxiredoxin-like)
